# Photosynthesis > photophosphorylation > photosystem II > photosynthetic acclimation > acclimation factor activities > acclimation factor (MPH2)

Organism: Vaccinium macrocarpon
Source: MapMan bin assignment (PLAZA 5.0)

Genes assigned to this bin (1):
- vmacro20574

Identifier: 1.1.1.5.5.1
Parent bin: Photosynthesis > photophosphorylation > photosystem II > photosynthetic acclimation > acclimation factor activities
